Folate biosynthesis in Methanospirillum hungatei JF-1

Genome GCF_000013445.1 (Euryarchaeota); 3 of 9 orthologous groups present.

- FolE2, GTP cyclohydrolase II (COG1469; EC 3.5.4.16): MHUN_RS12135 (WP_011449296.1, 328 aa)
  GTP + H2O = 7,8-dihydroneopterin 3'-triphosphate + formate + H(+)
- NIF3, GTP cyclohydrolase II (COG0327; EC 3.5.4.16): MHUN_RS00205 (WP_011447112.1, 245 aa), MHUN_RS01180 (WP_011447295.1, 254 aa)
  GTP + H2O = 7,8-dihydroneopterin 3'-triphosphate + formate + H(+)
- FolP, Dihydropteroate synthase (COG0294; EC 2.5.1.15): MHUN_RS00100 (WP_011447096.1, 267 aa), MHUN_RS12505 (WP_011449362.1, 471 aa)
  (7,8-dihydropterin-6-yl)methyl diphosphate + 4-aminobenzoate = 7,8-dihydropteroate + diphosphate
Not found in this genome: FolE (COG0302), PhoA (COG1785), FolB (COG1539), FolK (COG0801), FolC (COG0285), FolA (COG0262)
